Organism: Brevibacterium rongguiense. Proteins placed by automatic annotation (unreviewed entries).

Sub-pathway: 1,4-dihydroxy-2-naphthoate from chorismate
Step 2 of 7: 2-succinyl-5-enolpyruvyl-6-hydroxy-3-cyclohexene-1-carboxylic-acid synthase (EC 2.2.1.9). Genes: menD (GSY69_12120, A0A6N9HAU4)
  isochorismate + 2-oxoglutarate + H(+) = 5-enolpyruvoyl-6-hydroxy-2-succinyl-cyclohex-3-ene-1-carboxylate + CO2 [RHEA:25593]
Step 4 of 7: o-succinylbenzoate synthase (EC 4.2.1.113). Genes: menC (GSY69_07950, A0A6N9H7H0)
  (1R,6R)-6-hydroxy-2-succinyl-cyclohexa-2,4-diene-1-carboxylate = 2-succinylbenzoate + H2O [RHEA:10196]
Step 6 of 7: 1,4-dihydroxy-2-naphthoyl-CoA synthase (EC 4.1.3.36). Genes: menB (GSY69_07955, A0A6N9H793)
  2-succinylbenzoyl-CoA + H(+) = 1,4-dihydroxy-2-naphthoyl-CoA + H2O [RHEA:26562]

Not placed at a step:
Other members. Genes: menC (GSY69_13260, A0A6N9HAZ0)

Pathway: 1,4-dihydroxy-2-naphthoate biosynthesis (quinol/quinone metabolism) in Brevibacterium rongguiense.
